AMP biosynthesis via de novo pathway in Hydrogenivirga caldilitoris

Class: Purine metabolism. Proteins placed by automatic annotation (unreviewed entries).

Sub-pathway: AMP from IMP
Step 1 of 2: adenylosuccinate synthase (EC 6.3.4.4). Genes: purA (BCF55_0421, A0A497XML8)
  IMP + L-aspartate + GTP = N(6)-(1,2-dicarboxyethyl)-AMP + GDP + phosphate + 2 H(+) [RHEA:15753]
Step 2 of 2: adenylosuccinate lyase (EC 4.3.2.2). Genes: BCF55_1660 (A0A497XT62)
  (2S)-2-[5-amino-1-(5-phospho-beta-D-ribosyl)imidazole-4-carboxamido]succinate = 5-amino-1-(5-phospho-beta-D-ribosyl)imidazole-4-carboxamide + fumarate [RHEA:23920]
  N(6)-(1,2-dicarboxyethyl)-AMP = fumarate + AMP [RHEA:16853]
